Phenylalanine, tyrosine and tryptophan biosynthesis - Amycolatopsis nalaikhensis
KEGG pathway anw00400
Organism: Amycolatopsis nalaikhensis (Prokaryotes > Bacteria > Actinomycetota > Amycolatopsis)
Derived from the reference map by orthology, which does not show that the pathway is active here.
Only part of this genome's gene assignments is listed here.
Class: Metabolism > Amino acid metabolism

Shikimate pathway, phosphoenolpyruvate + erythrose-4P => chorismate (module M00022, partly present)
Step 1: Phosphoenolpyruvate + D-Erythrose 4-phosphate => 2-Dehydro-3-deoxy-D-arabino-heptonate 7-phosphate. Phosphoenolpyruvate + D-Erythrose 4-phosphate + H2O <=> 2-Dehydro-3-deoxy-D-arabino-heptonate 7-phosphate + Orthophosphate (R01826, EC 2.5.1.54). Catalysed by 3-deoxy-7-phosphoheptulonate synthase: QP939_50155.
Step 2: 2-Dehydro-3-deoxy-D-arabino-heptonate 7-phosphate => 3-Dehydroquinate. 2-Dehydro-3-deoxy-D-arabino-heptonate 7-phosphate <=> 3-Dehydroquinate + Orthophosphate (R03083, EC 4.2.3.4). Catalysed by 3-dehydroquinate synthase: aroB (QP939_48680).
Step 3: 3-Dehydroquinate <=> 3-Dehydroshikimate. 3-Dehydroquinate <=> 3-Dehydroshikimate + H2O (R03084, EC 4.2.1.10). Catalysed by 3-dehydroquinate dehydratase II: aroQ (QP939_48675).
Step 4: 3-Dehydroshikimate <=> Shikimate. Reaction R02413.
Step 5: Shikimate => Shikimate 3-phosphate. Reaction R02412.
Step 6: Shikimate 3-phosphate <=> 5-O-(1-Carboxyvinyl)-3-phosphoshikimate. Phosphoenolpyruvate + Shikimate 3-phosphate <=> Orthophosphate + 5-O-(1-Carboxyvinyl)-3-phosphoshikimate (R03460, EC 2.5.1.19). Catalysed by 3-phosphoshikimate 1-carboxyvinyltransferase: aroA (QP939_23765).
Step 7: 5-O-(1-Carboxyvinyl)-3-phosphoshikimate => Chorismate. 5-O-(1-Carboxyvinyl)-3-phosphoshikimate <=> Chorismate + Orthophosphate (R01714, EC 4.2.3.5). Catalysed by chorismate synthase: aroC (QP939_48690).

Further reactions
- Chorismate => Anthranilate. Chorismate + Ammonia <=> Anthranilate + Pyruvate + H2O (R00985, EC 4.1.3.27). Catalysed by anthranilate synthase component I: QP939_51020.
- Chorismate => Anthranilate. Chorismate + L-Glutamine <=> Anthranilate + Pyruvate + L-Glutamate (R00986, EC 4.1.3.27). Catalysed by anthranilate synthase component I: QP939_51020.
- 1-(2-Carboxyphenylamino)-1-deoxy-D-ribulose 5-phosphate <=> Indoleglycerol phosphate. 1-(2-Carboxyphenylamino)-1-deoxy-D-ribulose 5-phosphate <=> Indoleglycerol phosphate + CO2 + H2O (R03508, EC 4.1.1.48). Catalysed by indole-3-glycerol phosphate synthase: trpC (QP939_51010).
- Indoleglycerol phosphate <=> L-Tryptophan. L-Serine + Indoleglycerol phosphate <=> L-Tryptophan + D-Glyceraldehyde 3-phosphate + H2O (R02722, EC 4.2.1.20). Catalysed by tryptophan synthase alpha chain: trpA (QP939_46170), trpA (QP939_51000).
- Prephenate => Phenylpyruvate. Prephenate <=> Phenylpyruvate + H2O + CO2 (R01373, EC 4.2.1.51). Catalysed by prephenate dehydratase: pheA (QP939_12690).
- L-Arogenate => L-Phenylalanine. L-Arogenate <=> L-Phenylalanine + H2O + CO2 (R00691, EC 4.2.1.51). Catalysed by prephenate dehydratase: pheA.
- Indoleglycerol phosphate <=> Indole. Indoleglycerol phosphate <=> Indole + D-Glyceraldehyde 3-phosphate (R02340, EC 4.2.1.20). Catalysed by tryptophan synthase alpha chain: trpA.
- Indole => L-Tryptophan. L-Serine + Indole <=> L-Tryptophan + H2O (R00674, EC 4.2.1.20). Catalysed by tryptophan synthase alpha chain: trpA.
